One subsystem of Path2Models BMID000000141554, a genome-scale metabolic model of Erwinia tasmaniensis Et1/99: 27 reactions and 18 genes.
The model assigns no subsystems; reactions are grouped by the KEGG pathway of their KEGG reaction, so a group may be only a fragment of its pathway. Arrows are two-way because the pipeline did not curate directions.

1. dihydrofolate:NAD+ oxidoreductase, EC 1.5.1.3
   H(+) + NADH(2-) + folate <-> dihydrofolate(2-) + NAD(+)  (intracellular)
   Genes: ETA_07210
   KEGG R02235

2. 5,6,7,8-tetrahydrofolate:NAD+ oxidoreductase, EC 1.5.1.3
   H(+) + NADH(2-) + dihydrofolate(2-) <-> (6S)-5,6,7,8-tetrahydrofolate + NAD(+)  (intracellular)
   Genes: ETA_07210
   KEGG R00936

3. 5,6,7,8-tetrahydrofolate:NAD+ oxidoreductase, EC 1.5.1.3
   2 H(+) + 2 NADH(2-) + folate <-> (6S)-5,6,7,8-tetrahydrofolate + 2 NAD(+)  (intracellular)
   Genes: ETA_07210
   KEGG R00937

4. 5,6,7,8-tetrahydrofolate:NADP+ oxidoreductase, EC 1.5.1.3
   H(+) + dihydrofolate(2-) + NADPH <-> NADP(+) + (6S)-5,6,7,8-tetrahydrofolate  (intracellular)
   Genes: ETA_07210
   KEGG R00939

5. dihydrofolate:NADP+ oxidoreductase, EC 1.5.1.3
   H(+) + NADPH + folate <-> dihydrofolate(2-) + NADP(+)  (intracellular)
   Genes: ETA_07210
   KEGG R02236

6. 7,8-dihydropteroate:L-glutamate ligase (ADP-forming), EC 6.3.2.12, 6.3.2.17
   H(+) + dihydrofolate(2-) + ADP + phosphate <-> ATP + L-glutamate + 7,8-dihydropteroate  (intracellular)
   Genes: ETA_11740
   KEGG R02237

7. 2-amino-4-hydroxy-6-hydroxymethyl-7,8-dihydropteridine-diphosphate:4-aminobenzoate 2-amino-4-hydroxydihydropteridine-6-methenyltransferase, EC 2.5.1.15
   2-Amino-4-hydroxy-6-hydroxymethyl-7,8-dihydropteridine diphosphate + 4-aminobenzoate <-> diphosphate(3-) + 7,8-dihydropteroate  (intracellular)
   Genes: ETA_03420
   KEGG R03067

8. 2-amino-4-hydroxy-6-hydroxymethyl-7,8-dihydropteridine:4-aminobenzoate 2-amino-4-hydroxydihydropteridine-6-methenyltransferase, EC 2.5.1.15
   H2O + 7,8-dihydropteroate <-> 4-aminobenzoate + 2-amino-6-(hydroxymethyl)-7,8-dihydropteridin-4-ol  (intracellular)
   Genes: ETA_03420
   KEGG R03066

9. ATP:2-amino-4-hydroxy-6-hydroxymethyl-7,8-dihydropteridine 6'-pyrophosphotransferase, EC 2.7.6.3
   H(+) + 2-Amino-4-hydroxy-6-hydroxymethyl-7,8-dihydropteridine diphosphate + AMP <-> ATP + 2-amino-6-(hydroxymethyl)-7,8-dihydropteridin-4-ol  (intracellular)
   Genes: ETA_08580
   KEGG R03503

10. 2-amino-4-hydroxy-6-(D-erythro-1,2,3-trihydroxypropyl)-7,8-dihydropteridine glycolaldehyde-lyase, EC 4.1.2.25
   7,8-dihydroneopterin <-> glycolaldehyde + 2-amino-6-(hydroxymethyl)-7,8-dihydropteridin-4-ol  (intracellular)
   Genes: ETA_04200
   KEGG R03504

11. 4-amino-4-deoxychorismate pyruvate-lyase, EC 4.1.3.38
   H(+) + pyruvate + 4-aminobenzoate <-> 4-amino-4-deoxychorismate(1-)  (intracellular)
   Genes: ETA_20190
   KEGG R05553

12. chorismate:L-glutamine aminotransferase, EC 2.6.1.85
   chorismate(2-) + L-glutamine zwitterion <-> 4-amino-4-deoxychorismate(1-) + L-glutamate  (intracellular)
   Genes: ETA_15270 or ETA_31930
   KEGG R01716

13. Tetrahydrofolyl-[Glu](n):L-glutamate gamma-ligase (ADP-forming), EC 6.3.2.17
   Tetrahydrofolyl-[Glu](n) + ATP + L-glutamate <-> Tetrahydrofolyl-[Glu](n) + ADP + phosphate  (intracellular)
   Genes: ETA_11740
   KEGG R04241

14. Tetrahydrofolate:L-glutamate gamma-ligase (ADP-forming), EC 6.3.2.17
   ATP + (6S)-5,6,7,8-tetrahydrofolate + L-glutamate <-> a tetrahydrofolate-glutamate + ADP + phosphate  (intracellular)
   Genes: ETA_11740
   KEGG R00942

15. GTP 8,9-lyase (cyclic pyranopterin monophosphate-forming), EC 4.1.99.18
   H2O + GTP <-> diphosphate(3-) + cyclic pyranopterin monophosphate hydrate  (intracellular)
   Genes: ETA_22570 or ETA_22590
   KEGG R09394

16. R09395
   cyclic pyranopterin monophosphate hydrate + 2 a sulfur acceptor <-> Molybdopterin  (intracellular)
   Genes: ETA_22550 or ETA_22560
   KEGG R09395

17. 5,6,7,8-tetrahydrofolate:NADP+ oxidoreductase, EC 1.5.1.3
   2 H(+) + 2 NADPH + folate <-> 2 NADP(+) + (6S)-5,6,7,8-tetrahydrofolate  (intracellular)
   Genes: ETA_07210
   KEGG R00940

18. 7-aminomethyl-7-carbaguanine:NADP+ oxidoreductase, EC 1.7.1.13
   3 H(+) + 7-cyano-7-deazaguanine + 2 NADPH <-> 7-ammoniomethyl-7-deazaguanine + 2 NADP(+)  (intracellular)
   Genes: ETA_27310
   KEGG R07605

19. GTP 8,9-hydrolase, EC 3.5.4.16
   H(+) + H2O + GTP <-> Formamidopyrimidine nucleoside triphosphate  (intracellular)
   Genes: ETA_12880
   KEGG R00428

20. formamidopyrimidine nucleoside triphosphate amidohydrolase, EC 3.5.4.16
   H2O + Formamidopyrimidine nucleoside triphosphate <-> 2 H(+) + formate + triaminopyrimidine triphosphate  (intracellular)
   Genes: ETA_12880
   KEGG R05046

21. 2,5-Diaminopyrimidine nucleoside triphosphate mutase, EC 3.5.4.16
   H(+) + triaminopyrimidine triphosphate <-> 2,5-Diamino-6-(5'-triphosphoryl-3',4'-trihydroxy-2'-oxopentyl)- amino-4-oxopyrimidine  (intracellular)
   Genes: ETA_12880
   KEGG R05048

22. 2-Amino-4-hydroxy-6-(erythro-1,2,3-trihydroxypropyl) dihydropteridine triphosphate hydrolase, EC 3.5.4.16
   H(+) + H2O + 7,8-dihydroneopterin 3'-triphosphate(4-) <-> 2,5-Diamino-6-(5'-triphosphoryl-3',4'-trihydroxy-2'-oxopentyl)- amino-4-oxopyrimidine  (intracellular)
   Genes: ETA_12880
   KEGG R04639

23. 7-carboxy-7-carbaguanine:ammonia ligase (ADP-forming), EC 6.3.4.20
   H(+) + H2O + 7-cyano-7-deazaguanine + ADP + phosphate <-> NH4(+) + ATP + 7-carboxy-7-deazaguanine  (intracellular)
   Genes: ETA_25000
   KEGG R09978

24. 6-carboxy-5,6,7,8-tetrahydropterin ammonia-lyase, EC 4.3.99.3
   H(+) + 6-carboxy-5,6,7,8-tetrahydropterin <-> NH4(+) + 7-carboxy-7-deazaguanine  (intracellular)
   Genes: ETA_27180
   KEGG R10002

25. 2-Amino-4-hydroxy-6-(erythro-1,2,3-trihydroxypropyl) dihydropteridine triphosphate phosphohydrolase (alkaline optimum), EC 3.1.3.1
   3 H2O + 7,8-dihydroneopterin 3'-triphosphate(4-) <-> 2 H(+) + 3 phosphate + 7,8-dihydroneopterin  (intracellular)
   Genes: ETA_14380
   KEGG R04620

26. 2-amino-4-hydroxy-6-(erythro-1,2,3-trihydroxypropyl) dihydropteridine triphosphate lyase, EC 4.2.3.12
   H(+) + triphosphate(4-) + 6-pyruvoyl-5,6,7,8-tetrahydropterin <-> H(+) + 7,8-dihydroneopterin 3'-triphosphate(4-)  (intracellular)
   Genes: ETA_27120
   KEGG R04286

27. 7,8-dihydroneopterin 3'-triphosphate acetaldehyde-lyase (6-carboxy-5,6,7,8-tetrahydropterin and triphosphate-forming), EC 4.1.2.50
   H(+) + H2O + 7,8-dihydroneopterin 3'-triphosphate(4-) <-> 2 H(+) + 6-carboxy-5,6,7,8-tetrahydropterin + triphosphate(4-) + acetaldehyde  (intracellular)
   Genes: ETA_27120
   KEGG R09959

Subsystem: Folate biosynthesis